A KEGG organism pathway
Organism: Agrobacterium pusense CFBP5875 (Prokaryotes > Bacteria > Alphaproteobacteria > Agrobacterium)
Projected from a reference pathway through KEGG orthologs, so not all of it need apply to this organism.

## Genes
- recJ (CFBP5875_06550): single-stranded-DNA-specific exonuclease RecJ [K07462; EC 3.1.-.-]
- CFBP5875_06080: single-stranded DNA-binding protein [K03111]
- recF (CFBP5875_12955): DNA replication/repair protein RecF [K03629]
- recO (CFBP5875_03925): DNA repair protein RecO [K03584]
- recR (CFBP5875_13045): recombination protein RecR [K06187]
- recA (CFBP5875_07980): recombinase RecA [K03553]
- polA (CFBP5875_13130): DNA polymerase I [K02335; EC 2.7.7.7]
- ruvA (CFBP5875_17220): Holliday junction branch migration protein RuvA [K03550]
- ruvB (CFBP5875_17215): Holliday junction branch migration DNA helicase RuvB [K03551; EC 5.6.2.4]
- ruvC (CFBP5875_17225): crossover junction endodeoxyribonuclease RuvC [K01159; EC 3.1.21.10]
- recG (CFBP5875_07505): ATP-dependent DNA helicase RecG [K03655; EC 5.6.2.4]
- dnaE (CFBP5875_05360): DNA polymerase III subunit alpha [K02337; EC 2.7.7.7]
- CFBP5875_14055: DNA polymerase III subunit beta [K02338; EC 2.7.7.7]
- CFBP5875_13060: DNA polymerase III subunit gamma/tau [K02343; EC 2.7.7.7]
- CFBP5875_12165: DNA polymerase III subunit delta [K02340; EC 2.7.7.7]
- CFBP5875_06160: DNA polymerase III subunit delta' [K02341; EC 2.7.7.7]
- CFBP5875_08825: DNA polymerase III subunit epsilon [K02342; EC 2.7.7.7]
- dnaQ (CFBP5875_12615): DNA polymerase III subunit epsilon [K02342; EC 2.7.7.7]
- CFBP5875_14330: 3'-5' exonuclease [K02342; EC 2.7.7.7]
- CFBP5875_04275: DNA polymerase III subunit chi [K02339; EC 2.7.7.7]
- CFBP5875_11550: primosomal protein N' [K04066; EC 5.6.2.4]

The pathway described above: Homologous recombination - Agrobacterium pusense CFBP5875
KEGG pathway rpus03440
Class: Genetic Information Processing > Replication and repair
